One subsystem of AGORA2 Enterococcus faecalis ERR2221251, a genome-scale metabolic model of Enterococcus faecalis ERR2221251, version 2.01: 12 reactions and 18 genes.

1. N-Acetylglucosamine Kinase, EC 2.7.1.59
   N-acetyl-D-glucosamine + ATP => N-acetyl-D-glucosamine 6-phosphate(2-) + ADP + H+  (cytosol)
   Rhea 17420; KEGG R01201; MetaNetX MNXR95249

2. N-Acetylglucosamine-6-Phosphate Deacetylase, EC 3.5.1.25
   N-acetyl-D-glucosamine 6-phosphate(2-) + H2O => Acetate + D-Glucosamine 6-phosphate  (cytosol)
   Genes: ERR2221251.contigs.RAST.CDS.368 or ERR2221251.contigs.RAST.CDS.2430
   Rhea 22939; KEGG R02059; MetaNetX MNXR95528

3. Glucosamine-6-Phosphate Deaminase, EC 3.5.99.6
   D-Glucosamine 6-phosphate + H2O => D-Fructose 6-phosphate + Ammonium  (cytosol)
   Genes: ERR2221251.contigs.RAST.CDS.688 or ERR2221251.contigs.RAST.CDS.703
   Rhea 12175; KEGG R00765; MetaNetX MNXR99905

4. Glutamine-Fructose-6-Phosphate Transaminase, EC 2.6.1.16
   D-Fructose 6-phosphate + L-glutamine => D-Glucosamine 6-phosphate + L-glutamate  (cytosol)
   Genes: ERR2221251.contigs.RAST.CDS.1922
   MetaNetX MNXR100107

5. N-acetylmannosamine 6-phosphate epimerase, EC 5.1.3.9
   N-acetyl-D-mannosamine 6-phosphate(2-) <=> N-acetyl-D-glucosamine 6-phosphate(2-)  (cytosol)
   Genes: ERR2221251.contigs.RAST.CDS.159
   MetaNetX MNXR81674

6. UDP-N-Acetylglucosamine Diphosphorylase, EC 2.7.7.23
   N-Acetyl-D-glucosamine 1-phosphate + H+ + UTP => Diphosphate + UDP-N-acetyl-alpha-D-glucosamine(2-)  (cytosol)
   Genes: ERR2221251.contigs.RAST.CDS.528 and ERR2221251.contigs.RAST.CDS.528
   MetaNetX MNXR105033

7. UDP-N-acetylglucosamine 2-epimerase, EC 5.1.3.14
   UDP-N-acetyl-alpha-D-glucosamine(2-) <=> UDP-N-acetyl-D-mannosamine  (cytosol)
   Genes: ERR2221251.contigs.RAST.CDS.860
   MetaNetX MNXR55976

8. beta-1,4-N-acetylmannosaminyltransferase, EC 2.4.1.187
   UDP-N-acetyl-D-mannosamine + Undecaprenyl diphospho N-acetyl-glucosamine <=> N-Acetyl-beta-D-mannosaminyl-1,4-N-acetyl-D- glucosaminyldiphosphoundecaprenol + H+ + UDP  (cytosol)
   Genes: ERR2221251.contigs.RAST.CDS.2289
   MetaNetX MNXR71097

9. UDP-N-acetyl-D-glucosamine 2-epimerase (Hydrolysis), EC 3.2.1.183, 5.1.3.14, 5.1.3.7
   H2O + UDP-N-acetyl-alpha-D-glucosamine(2-) <=> N-acetyl-D-mannosamine + H+ + UDP  (cytosol)
   Genes: ERR2221251.contigs.RAST.CDS.860
   KEGG R00414; MetaNetX MNXR105025

10. UDP-N-Acetylglucosamine 4-Epimerase, EC 5.1.3.7
   UDP-N-acetyl-alpha-D-glucosamine(2-) <=> UDP-N-acetyl-D-galactosamine(2-)  (cytosol)
   Genes: ERR2221251.contigs.RAST.CDS.1936 or ERR2221251.contigs.RAST.CDS.2185 or ERR2221251.contigs.RAST.CDS.213 or ERR2221251.contigs.RAST.CDS.1145 or ERR2221251.contigs.RAST.CDS.104 or ERR2221251.contigs.RAST.CDS.1748
   MetaNetX MNXR55978

11. UDP-N-acetylglucosamine 1-carboxyvinyltransferase (EC 2.5.1.7)
   Phosphoenolpyruvate + UDP-N-acetyl-alpha-D-glucosamine(2-) <=> phosphate + UDP-N-acetyl-3-O-(1-carboxyvinyl)-D-glucosamine  (cytosol)
   Genes: ERR2221251.contigs.RAST.CDS.1587 or ERR2221251.contigs.RAST.CDS.2285
   MetaNetX MNXR55980

12. UDPgalactopyranose mutase, EC 5.4.99.9
   UDP-D-galactose(2-) => UDP-D-galacto-1,4-furanose  (cytosol)
   Genes: ERR2221251.contigs.RAST.CDS.2149
   MetaNetX MNXR55999

Genes: ERR2221251.contigs.RAST.CDS.368, ERR2221251.contigs.RAST.CDS.2430, ERR2221251.contigs.RAST.CDS.159, ERR2221251.contigs.RAST.CDS.688, ERR2221251.contigs.RAST.CDS.703, ERR2221251.contigs.RAST.CDS.1922, ERR2221251.contigs.RAST.CDS.2289, ERR2221251.contigs.RAST.CDS.860, ERR2221251.contigs.RAST.CDS.1936, ERR2221251.contigs.RAST.CDS.2185, ERR2221251.contigs.RAST.CDS.213, ERR2221251.contigs.RAST.CDS.1145, ERR2221251.contigs.RAST.CDS.104, ERR2221251.contigs.RAST.CDS.1748, ERR2221251.contigs.RAST.CDS.1587, ERR2221251.contigs.RAST.CDS.2285, ERR2221251.contigs.RAST.CDS.528, ERR2221251.contigs.RAST.CDS.2149

Subsystem: Aminosugar metabolism